Porphyrin and chlorophyll metabolism in Lentilactobacillus parakefiri
Subsystem of Lactobacillus parakefiri strain JCM 8573 (Tjmoutinho/Lactobacillus), a genome-scale metabolic model of Lentilactobacillus parakefiri. It holds 19 reactions and 6 genes.
The model file names no subsystems; reactions are grouped by the subsystem or pathway that their identifiers have in BiGG, VMH, KEGG or MetaCyc, so a group may be only a fragment of its pathway.

1. precorrin-8X methylmutase (rxn04052_c), EC 5.4.1.2, 5.4.99.60
   2 H+ + Cobalt-precorrin 8 <=> Cobyrinate  (cytosol)
   Genes: 152332_._3_._peg_._2645

2. cobyrinate:L-glutamine amido-ligase (ADP-forming) (rxn06979_c), EC 6.3.5.11
   2 H2O + 2 ATP + 2 L-Glutamine + Cobyrinate <=> 2 ADP + 2 Phosphate + 2 L-Glutamate + 2 H+ + Cob(II)yrinate diamide  (cytosol)
   Genes: 152332_._3_._peg_._1413

3. L-Glutamate:tRNA(Glu) ligase (AMP-forming) (rxn06937_c), EC 6.1.1.17, 6.1.1.24
   ATP + L-Glutamate + tRNA-Glu => PPi + AMP + H+ + L-Glutamyl-tRNA-Glu  (cytosol)
   Genes: 152332_._3_._peg_._2039 or 152332_._3_._peg_._2454

4. Precorrin 8X 11,12-methylmutase (rxn03512_c), EC 5.4.1.2, 5.4.99.61
   3 H+ + Precorrin 8 <=> Hydrogenobyrinate  (cytosol)
   Genes: 152332_._3_._peg_._2645

5. Protoporphyrinogen-IX:oxygen oxidoreductase (rxn02304_c), EC 1.3.3.4
   6 H2O + 2 Protoporphyrin => 3 O2 + 2 ProtoporphyrinogenIX  (cytosol)

6. Coproporphyrinogen:oxygen oxidoreductase(decarboxylating) (rxn02303_c), EC 1.3.3.3
   2 H2O + 2 CO2 + ProtoporphyrinogenIX => O2 + 2 H+ + CoproporphyrinogenIII  (cytosol)

7. Uroporphyrinogen-III carboxy-lyase (rxn02288_c), EC 4.1.1.37
   4 CO2 + CoproporphyrinogenIII => 4 H+ + UroporphyrinogenIII  (cytosol)

8. S-Adenosyl-L-methionine:uroporphyrin-III C-methyltransferase (rxn02287_c), EC 2.1.1.107
   2 S-Adenosyl-L-methionine + UroporphyrinogenIII => 2 S-Adenosyl-homocysteine + H+ + Precorrin 2  (cytosol)

9. S-Adenosyl-L-methionine:uroporphyrin-III C-methyltransferase (rxn02774_c), EC 1.3.1.76
   NAD + Precorrin 2 => NADH + 2 H+ + Sirohydrochlorin  (cytosol)

10. S-Adenosyl-L-methionine:uroporphyrin-III C-methyltransferase (rxn02056_c), EC 4.99.1.4
   Sirohydrochlorin + Fe2+ => 2 H+ + Siroheme  (cytosol)

11. ATP:cobinamide Cobeta-adenosyltransferase (rxn05029_c), EC 2.5.1.17
   ATP + H+ + Cobinamide => Triphosphate + Adenosyl cobinamide  (cytosol)

12. Adenosyl cobinamide kinase (rxn03536_c), EC 2.7.1.156
   ATP + Adenosyl cobinamide <=> ADP + H+ + Adenosyl cobinamide phosphate  (cytosol)
   Genes: 152332_._3_._peg_._1095

13. rxn04413 (rxn04413_c), EC 2.7.1.156
   GTP + Adenosyl cobinamide <=> GDP + H+ + Adenosyl cobinamide phosphate  (cytosol)
   Genes: 152332_._3_._peg_._1095

14. Adenosyl cobinamide phosphate guanyltransferase (rxn03537_c), EC 2.7.7.62
   GTP + Adenosyl cobinamide phosphate => PPi + H+ + Adenosylcobinamide-GDP  (cytosol)

15. Adenosylcobalamin 5'-phosphate synthase (rxn03538_c), EC 2.7.8.26
   alpha-Ribazole + Adenosylcobinamide-GDP => H+ + GMP + Calomide  (cytosol)

16. Nicotinate-nucleotide:dimethylbenzimidazole phospho-D-ribosyltransferase (rxn02897_c), EC 2.4.2.21
   Nicotinate ribonucleotide + Dimethylbenzimidazole => H+ + Niacin + alpha-Ribazole 5'-phosphate  (cytosol)

17. alpha-ribazole 5-phosphate phosphatase (rxn03150_c), EC 3.1.3.73
   H2O + alpha-Ribazole 5'-phosphate => Phosphate + alpha-Ribazole  (cytosol)

18. Fe(II):oxygen oxidoreductase (rxn00056_c), EC 1.16.3.1
   2 H2O + 4 fe3 => O2 + 4 H+ + 4 Fe2+  (cytosol)

19. protoheme ferro-lyase (protoporphyrin-forming) (rxn00224_c), EC 4.99.1.1
   Protoporphyrin + Fe2+ <=> Heme + 2 H+  (cytosol)
   Genes: 152332_._3_._peg_._2030

Genes: 152332_._3_._peg_._2039, 152332_._3_._peg_._2454, 152332_._3_._peg_._1095, 152332_._3_._peg_._2645, 152332_._3_._peg_._1413, 152332_._3_._peg_._2030